Path2Models BMID000000141880: Cysteine and methionine metabolism
Organism: Mycobacterium ulcerans (strain Agy99)
42 reactions and 41 genes.
The model assigns no subsystems; reactions are grouped by the KEGG pathway of their KEGG reaction, so a group may be only a fragment of its pathway. Arrows are two-way because the pipeline did not curate directions.

1. L-serine hydro-lyase (adding homocysteine; L-cystathionine-forming), EC 4.2.1.22
   H2O + L-cystathionine dizwitterion <=> homocysteine zwitterion + L-serine  (intracellular)
   Genes: MUL_0203
   KEGG R01290

2. 5-Methyltetrahydrofolate:L-homocysteine S-methyltransferase, EC 2.1.1.13, 2.1.1.14
   L-methionine zwitterion + (6S)-5,6,7,8-tetrahydrofolate <=> homocysteine zwitterion + 5-methyltetrahydrofolate(2-)  (intracellular)
   Genes: MUL_0395 or MUL_0138 or MetaCyc_GCUY_588_MONOMER
   KEGG R00946

3. L-cystathionine L-homocysteine-lyase (deaminating; pyruvate-forming), EC 4.4.1.8
   H2O + L-cystathionine dizwitterion <=> homocysteine zwitterion + NH4(+) + pyruvate  (intracellular)
   Genes: MUL_2727
   KEGG R01286

4. 5-Methyltetrahydropteroyltri-L-glutamate:L-homocysteine S-methyltransferase, EC 2.1.1.14
   homocysteine zwitterion + 5-methyltetrahydropteroyltri-L-glutamate(4-) <=> tetrahydropteroyltri-L-glutamate(4-) + L-methionine zwitterion  (intracellular)
   Genes: MUL_0138 or MUL_0395 or MetaCyc_GCUY_333_MONOMER
   KEGG R04405

5. ATP:L-methionine S-adenosyltransferase, EC 2.5.1.6
   H2O + ATP + L-methionine zwitterion <=> diphosphate(3-) + S-adenosyl-L-methionine + phosphate  (intracellular)
   Genes: MUL_1791 or MetaCyc_GCUY_1959_MONOMER
   KEGG R00177

6. S-Adenosyl-L-methionine:L-homocysteine S-methyltransferase, EC 2.1.1.-, 2.1.1.10
   H(+) + S-adenosyl-L-homocysteine + L-methionine zwitterion <=> homocysteine zwitterion + S-adenosyl-L-methionine  (intracellular)
   Genes: MUL_0138 or MUL_0395
   KEGG R00650

7. S-adenosyl-L-methionine carboxy-lyase [(5-deoxy-5-adenosyl)(3-aminopropyl)methylsulfonium-forming], EC 4.1.1.50
   H(+) + S-adenosyl-L-methionine <=> CO(2) + S-adenosylmethioninaminium  (intracellular)
   KEGG R00178

8. S-adenosylmethioninamine:putrescine 3-aminopropyltransferase, EC 2.5.1.16
   H(+) + spermidine(3+) + 5'-S-methyl-5'-thioadenosine <=> putrescine + S-adenosylmethioninaminium  (intracellular)
   Genes: MUL_1708 or MetaCyc_GCUY_1877_MONOMER
   KEGG R01920

9. S-adenosylmethioninamine:spermidine 3-aminopropyltransferase, EC 2.5.1.16, 2.5.1.22
   H(+) + 5'-S-methyl-5'-thioadenosine + spermine(4+) <=> spermidine(3+) + S-adenosylmethioninaminium  (intracellular)
   Genes: MUL_1708
   KEGG R02869

10. S-Adenosyl-L-methionine:DNA (cytosine-5-)-methyltransferase, EC 2.1.1.37
   H(+) + a DNA 5-methylcytosine + S-adenosyl-L-homocysteine <=> DNA-Cytosines + S-adenosyl-L-methionine  (intracellular)
   Genes: MetaCyc_GCUY_2676_MONOMER or MetaCyc_GCUY_2755_MONOMER
   KEGG R04858

11. S-Adenosyl-L-homocysteine hydrolase, EC 3.3.1.1
   S-adenosyl-L-homocysteine + H2O <=> homocysteine zwitterion + adenosine  (intracellular)
   Genes: MUL_2592 or MetaCyc_GCUY_2739_MONOMER
   KEGG R00192

12. O4-succinyl-L-homoserine:hydrogen sulfide S-(3-amino-3-carboxypropyl)transferase, EC 2.5.1.-, 2.5.1.48, 4.2.99.9
   O-succinyl-L-homoserinate(1-) + hydrogen sulfide <=> homocysteine zwitterion + succinate(2-)  (intracellular)
   Genes: MUL_0201
   KEGG R01288

13. O-acetyl-L-homoserine acetate-lyase (L-homocysteine forming), EC 2.5.1.49
   H(+) + thioredoxin + trioxidosulfanidosulfate(1-) + O-acetyl-L-homoserine zwitterion <=> homocysteine zwitterion + thioredoxin disulfide + acetate + HSO(3)(-)  (intracellular)
   Genes: MUL_0201 or MUL_1438
   KEGG R02026

14. O3-acetyl-L-serine:hydrogen-sulfide 2-amino-2-carboxyethyltransferase, EC 2.5.1.47, 2.5.1.49, 2.5.1.65, 4.2.99.8
   acetate + L-cysteine zwitterion <=> O-acetyl-L-serine zwitterion + hydrogen sulfide  (intracellular)
   Genes: MUL_0242 or MUL_1465 or MUL_4259 or MetaCyc_GCUY_435_MONOMER or MetaCyc_GCUY_1638_MONOMER
   KEGG R00897

15. acetyl-CoA:L-serine O-acetyltransferase, EC 2.3.1.30
   CoA + O-acetyl-L-serine zwitterion <=> acetyl-CoA(4-) + L-serine  (intracellular)
   Genes: MUL_1464 or MetaCyc_GCUY_1637_MONOMER
   KEGG R00586

16. Acetyl-CoA:L-homoserine O-acetyltransferase, EC 2.3.1.31
   CoA + O-acetyl-L-homoserine zwitterion <=> acetyl-CoA(4-) + L-homoserine zwitterion  (intracellular)
   Genes: MUL_1437 or MetaCyc_GCUY_1610_MONOMER
   KEGG R01776

17. L-Homoserine:NAD+ oxidoreductase, EC 1.1.1.3
   H(+) + NADH(2-) + L-aspartate 4-semialdehyde <=> L-homoserine zwitterion + NAD(+)  (intracellular)
   Genes: MUL_3970
   KEGG R01773

18. L-homoserine:NADP+ oxidoreductase, EC 1.1.1.3
   H(+) + L-aspartate 4-semialdehyde + NADPH <=> L-homoserine zwitterion + NADP(+)  (intracellular)
   Genes: MUL_3970 or MetaCyc_GCUY_4089_MONOMER
   KEGG R01775

19. L-Aspartate-4-semialdehyde:NADP+ oxidoreductase (phosphorylating), EC 1.2.1.11
   H(+) + 4-phosphonato-L-aspartic acid(2-) + NADPH <=> L-aspartate 4-semialdehyde + NADP(+) + phosphate  (intracellular)
   Genes: MUL_4296 or MetaCyc_GCUY_4407_MONOMER
   KEGG R02291

20. (R)-2-hydroxyacid:NAD+ oxidoreductase, EC 1.1.1.-, 1.1.1.272, 1.1.1.337
   H(+) + NADH(2-) + 3-sulfonatopyruvate(2-) <=> (R)-3-sulfolactate + NAD(+)  (intracellular)
   KEGG R07136

21. L-Serine hydro-lyase, EC 4.3.1.17
   2-aminoacrylic acid + H2O <=> L-serine  (intracellular)
   Genes: MUL_4901
   KEGG R00590

22. O3-Acetyl-L-serine acetate-lyase (adding hydrogen sulfide), EC 2.5.1.47, 2.5.1.48
   H(+) + S-sulfo-L-cysteine + acetate <=> trioxidosulfanidosulfate(1-) + O-acetyl-L-serine zwitterion  (intracellular)
   Genes: MUL_0242
   KEGG R03132

23. 3-Mercaptopyruvate:cyanide sulfurtransferase, EC 2.8.1.2
   pyruvate + trioxidosulfanidosulfate(1-) <=> 3-mercaptopyruvate + HSO(3)(-)  (intracellular)
   Genes: MUL_0432 or MUL_2635
   KEGG R03105

24. L-cysteate bisulfite-lyase (deaminating), EC 4.4.1.25
   H2O + L-cysteate(1-) <=> NH4(+) + pyruvate + HSO(3)(-)  (intracellular)
   KEGG R07634

25. L-Cystine L-Cysteine-lyase (deaminating), EC 4.4.1.1, 4.4.1.8
   H2O + L-cystine zwitterion <=> NH4(+) + pyruvate + 3-disulfanyl-L-alanine zwitterion  (intracellular)
   Genes: MUL_2727
   KEGG R02408

26. L-Cysteine hydrogen-sulfide-lyase (deaminating; pyruvate-forming), EC 4.1.99.1, 4.4.1.1, 4.4.1.8
   H2O + L-cysteine zwitterion <=> H(+) + NH4(+) + pyruvate + hydrogen sulfide  (intracellular)
   Genes: MUL_2727
   KEGG R00782

27. O-acetyl-L-homoserine:hydrogen sulfide S-(3-amino-3-carboxypropyl)transferase, EC 2.5.1.49, 4.2.99.10, 4.2.99.8
   O-acetyl-L-homoserine zwitterion + hydrogen sulfide <=> homocysteine zwitterion + acetate  (intracellular)
   Genes: MUL_1438 or MUL_0201 or MetaCyc_GCUY_1611_MONOMER
   KEGG R01287

28. O-Acetyl-L-homoserine succinate-lyase (adding cysteine), EC 2.5.1.48, 2.5.1.49, 4.2.99.9
   H(+) + acetate + L-cystathionine dizwitterion <=> L-cysteine zwitterion + O-acetyl-L-homoserine zwitterion  (intracellular)
   Genes: MUL_0201 or MetaCyc_GCUY_397_MONOMER
   KEGG R03217

29. O-Succinyl-L-homoserine succinate-lyase (adding cysteine), EC 2.5.1.48, 4.2.99.9
   H(+) + succinate(2-) + L-cystathionine dizwitterion <=> L-cysteine zwitterion + O-succinyl-L-homoserinate(1-)  (intracellular)
   Genes: MUL_0201 or MetaCyc_GCUY_397_MONOMER
   KEGG R03260

30. O-Succinyl-L-homoserine succinate-lyase (deaminating; 2-oxobutanoate-forming), EC 2.5.1.48, 4.2.99.9
   H(+) + H2O + O-succinyl-L-homoserinate(1-) <=> 2 H(+) + NH4(+) + 2-oxobutanoate + succinate(2-)  (intracellular)
   Genes: MUL_0201 or MetaCyc_GCUY_397_MONOMER
   KEGG R00999

31. Trimethylaminoacetate:L-homosysteine S-methyltransferase, EC 2.1.1.5
   homocysteine zwitterion + betaine <=> N,N-dimethylglycine zwitterion + L-methionine zwitterion  (intracellular)
   Genes: MUL_0138 or MUL_0395
   KEGG R02821

32. S-(5-deoxy-D-ribos-5-yl)-L-homocysteine homocysteine-lyase [(4S)-4,5-dihydroxypentan-2,3-dione-forming], EC 4.4.1.21
   homocysteine zwitterion + (S)-4,5-dihydroxypentane-2,3-dione <=> S-(5-deoxy-D-ribos-5-yl)-L-homocysteine zwitterion  (intracellular)
   KEGG R01291

33. S-Adenosyl-L-homocysteine homocysteinylribohydrolase, EC 3.2.2.9
   adenine + S-(5-deoxy-D-ribos-5-yl)-L-homocysteine zwitterion <=> S-adenosyl-L-homocysteine + H2O  (intracellular)
   Genes: MUL_4862 or MetaCyc_GCUY_4949_MONOMER
   KEGG R00194

34. ATP:L-aspartate 4-phosphotransferase, EC 2.7.2.4
   ATP + L-aspartate(1-) <=> 4-phosphonato-L-aspartic acid(2-) + ADP  (intracellular)
   Genes: MUL_4297 or MetaCyc_GCUY_4408_MONOMER
   KEGG R00480

35. S-methyl-5'-thioadenosine:phosphate S-methyl-5-thio-alpha-D-ribosyl-transferase, EC 2.4.2.28
   adenine + S-methyl-5-thio-alpha-D-ribose 1-phosphate(2-) <=> 5'-S-methyl-5'-thioadenosine + phosphate  (intracellular)
   Genes: MUL_0634 or MetaCyc_GCUY_819_MONOMER
   KEGG R01402

36. Methylthioadenosine methylthioribohydrolase, EC 3.2.2.16, 3.2.2.9
   adenine + 5-S-methyl-5-thio-alpha-D-ribofuranose <=> 5'-S-methyl-5'-thioadenosine + H2O  (intracellular)
   Genes: MUL_4862
   KEGG R01401

37. 1,2-dihydroxy-5-(methylthio)pent-1-en-3-one:oxygen oxidoreductase (formate-forming), EC 1.13.11.54
   H(+) + 4-methylthio-2-oxobutanoate + formate <=> dioxygen + 1,2-dihydroxy-3-keto-5-methylthiopentene  (intracellular)
   KEGG R07364

38. 2-hydroxy-5-(methylthio)-3-oxopent-1-enyl phosphate phosphohydrolase, EC 3.1.3.77, 3.1.3.87
   H2O + 5-(methylsulfanyl)-2,3-dioxopentyl phosphate(2-) <=> H(+) + 1,2-dihydroxy-3-keto-5-methylthiopentene + phosphate  (intracellular)
   KEGG R07394, R07395

39. 3-sulfino-L-alanine:2-oxoglutarate aminotransferase, EC 2.6.1.-, 2.6.1.1
   2-oxoglutarate + 3-sulfino-L-alanine <=> 3-sulfinyl-pyruvate + L-glutamate  (intracellular)
   Genes: MetaCyc_GCUY_4245_MONOMER
   KEGG R02619

40. L-cysteate:2-oxoglutarate aminotransferase, EC 2.6.1.1
   2-oxoglutarate + L-cysteate(1-) <=> 3-sulfonatopyruvate(2-) + L-glutamate  (intracellular)
   Genes: MetaCyc_GCUY_4245_MONOMER
   KEGG R02433

41. S-methyl-5-thio-D-ribulose-1-phosphate hydro-lyase, EC 4.2.1.109
   H2O + 5-(methylsulfanyl)-2,3-dioxopentyl phosphate(2-) <=> S-methyl-5-thio-D-ribulose 1-phosphate(2-)  (intracellular)
   KEGG R07392

42. 5-Methylthio-5-deoxy-D-ribose-1-phosphate ketol-isomerase, EC 5.3.1.23
   S-methyl-5-thio-alpha-D-ribose 1-phosphate(2-) <=> S-methyl-5-thio-D-ribulose 1-phosphate(2-)  (intracellular)
   KEGG R04420

Genes: MUL_0203, MUL_4297, MetaCyc_GCUY_4408_MONOMER, MUL_4296, MetaCyc_GCUY_4407_MONOMER, MUL_3970, MetaCyc_GCUY_4089_MONOMER, MUL_0634, MetaCyc_GCUY_819_MONOMER, MUL_4862, MUL_1708, MetaCyc_GCUY_1877_MONOMER, MUL_0395, MUL_0138, MetaCyc_GCUY_588_MONOMER, MUL_2727, MetaCyc_GCUY_333_MONOMER, MUL_1791, MetaCyc_GCUY_1959_MONOMER, MUL_2592, MetaCyc_GCUY_2739_MONOMER, MetaCyc_GCUY_4949_MONOMER, MUL_0201, MUL_0242, MUL_1465, MUL_4259, MetaCyc_GCUY_435_MONOMER, MetaCyc_GCUY_1638_MONOMER, MUL_1464, MetaCyc_GCUY_1637_MONOMER, MUL_4901, MUL_0432, MUL_2635, MUL_1437, MetaCyc_GCUY_1610_MONOMER, MetaCyc_GCUY_397_MONOMER, MUL_1438, MetaCyc_GCUY_1611_MONOMER, MetaCyc_GCUY_2676_MONOMER, MetaCyc_GCUY_2755_MONOMER, MetaCyc_GCUY_4245_MONOMER